A KEGG organism pathway
Organism: Shewanella litorisediminis (Prokaryotes > Bacteria > other Gammaproteobacteria > Shewanella)
Genes are placed on KEGG's reference pathway by orthology. The organism may not use every step.

Interactions and regulation (reference wiring, genes placed by orthology):
Key: -> activation, -| inhibition, => induced expression, =| repressed expression, --- binding, -+- dissociation, ..> indirect effect, -/- lost interaction, ... state change.
Orthophosphate is linked to the complex of pstB + pstA + JQC75_06910 [pstC] + JQC75_05225 [pstS] (relation type not given)
Tungstate is linked to the complex of JQC75_00570 [tupC] + JQC75_00575 [tupB] + JQC75_00580 [tupA] (relation type not given)
Orthophosphoric monoester is linked to the complex of JQC75_07615 [phnC] + JQC75_07620 [phnE] + JQC75_07610 [phnD] (relation type not given)
Sodium cation is linked to the complex of JQC75_18395 [natA] + JQC75_18400 [natB] (relation type not given)
Fe3+ is linked to the complex of JQC75_03105 [afuC] + JQC75_03100 [afuB] + JQC75_03095 [afuA] (relation type not given)
Molybdate is linked to the complex of JQC75_18165 [modC] + modB + modA/JQC75_15915 [modA] (relation type not given)
Lipoprotein is linked to the complex of lolD + lolE/JQC75_06565 [lolC_E_F] (relation type not given)
Putrescine is linked to the complex of JQC75_13760 [potI] + potA + JQC75_13775 [potF] + JQC75_13765 [potH] (relation type not given)
Lipopolysaccharide is linked to the complex of lptB + lptG + lptF (relation type not given)
Heme is linked to the complex of ccmA + ccmB + JQC75_01165 [ccmC] (relation type not given)
Phospholipid is linked to the complex of mlaF + mlaE + JQC75_15830 [mlaC] + mlaD + JQC75_15825 [mlaB] (relation type not given)
Vitamin B12 is linked to JQC75_14805 [btuF] (relation type not given)

Genes:
JQC75_00580: substrate-binding domain-containing protein [K05772]
JQC75_00575: ABC transporter permease [K05773]
JQC75_00570: energy-coupling factor ABC transporter ATP-binding protein [K06857; EC 7.3.2.6]
JQC75_15915: molybdate ABC transporter substrate-binding protein [K02020]
modA (JQC75_18155): molybdate ABC transporter substrate-binding protein [K02020]
modB (JQC75_18160): molybdate ABC transporter permease subunit [K02018]
JQC75_18165: ABC transporter ATP-binding protein [K02017; EC 7.3.2.5]
JQC75_03095: Fe(3+) ABC transporter substrate-binding protein [K02012]
JQC75_03100: iron ABC transporter permease [K02011]
JQC75_03105: ABC transporter ATP-binding protein [K02010; EC 7.2.2.7]
JQC75_13775: polyamine ABC transporter substrate-binding protein [K11073]
JQC75_13760: ABC transporter permease subunit [K11074]
JQC75_13765: ABC transporter permease subunit [K11075]
potA (JQC75_13770): polyamine ABC transporter ATP-binding protein [K11076; EC 7.6.2.16]
JQC75_15830: ABC transporter substrate-binding protein [K07323]
mlaD (JQC75_15835): outer membrane lipid asymmetry maintenance protein MlaD [K02067]
mlaE (JQC75_15840): lipid asymmetry maintenance ABC transporter permease subunit MlaE [K02066]
JQC75_15825: STAS domain-containing protein [K07122]
mlaF (JQC75_15845): phospholipid ABC transporter ATP-binding protein MlaF [K02065]
JQC75_05225: phosphate ABC transporter substrate-binding protein PstS family protein [K02040]
JQC75_06910: ABC transporter permease subunit [K02037]
pstA (JQC75_06915): phosphate ABC transporter permease PstA [K02038]
pstB (JQC75_06920): phosphate ABC transporter ATP-binding protein [K02036; EC 7.3.2.1]
JQC75_07610: putative selenate ABC transporter substrate-binding protein [K02044]
JQC75_07620: ABC transporter permease [K02042]
JQC75_07615: ATP-binding cassette domain-containing protein [K02041; EC 7.3.2.2]
JQC75_06085: ABC transporter substrate-binding protein [K19226]
JQC75_06080: ABC transporter permease [K19227]
JQC75_06075: ABC transporter permease subunit [K19228]
JQC75_06070: ATP-binding cassette domain-containing protein [K19229]
JQC75_06065: ATP-binding cassette domain-containing protein [K19230]
JQC75_14805: cobalamin-binding protein [K06858]
JQC75_18400: ABC transporter permease [K09696]
JQC75_18395: ATP-binding cassette domain-containing protein [K09697; EC 7.2.2.4]
JQC75_06565: lipoprotein-releasing ABC transporter permease subunit [K09808]
lolE (JQC75_06575): lipoprotein-releasing ABC transporter permease subunit LolE [K09808]
lolD (JQC75_06570): lipoprotein-releasing ABC transporter ATP-binding protein LolD [K09810; EC 7.6.2.-]
ccmD (JQC75_01160): heme exporter protein CcmD [K02196]
JQC75_01165: heme ABC transporter permease [K02195]
ccmB (JQC75_01170): heme exporter protein CcmB [K02194]
ccmA (JQC75_01175): cytochrome c biogenesis heme-transporting ATPase CcmA [K02193; EC 7.6.2.5]
lptF (JQC75_03745): LPS export ABC transporter permease LptF [K07091]
lptG (JQC75_03750): LPS export ABC transporter permease LptG [K11720]
lptB (JQC75_15875): LPS export ABC transporter ATP-binding protein [K06861; EC 7.5.2.5]
ftsX (JQC75_17820): cell division protein FtsX [K09811]
ftsE (JQC75_17825): cell division ATP-binding protein FtsE [K09812]
msbA (JQC75_06590): lipid A export permease/ATP-binding protein MsbA [K11085; EC 7.5.2.6]
JQC75_03065: ABC transporter ATP-binding protein/permease [K24821]
JQC75_11305: ABC transporter ATP-binding protein [K18893]
JQC75_16730: type I secretion system permease/ATPase [K12541]
cydC (JQC75_13975): cysteine/glutathione ABC transporter ATP-binding protein/permease CydC [K16012]
cydD (JQC75_13980): cysteine/glutathione ABC transporter permease/ATP-binding protein CydD [K16013]

Compounds on the reference map, across all species:
Orthophosphate; L-Glutamate; D-Glucose; Heme; Manganese; Glycine; Zinc cation; L-Alanine; L-Lysine; L-Aspartate; Glutathione; Sulfate; L-Arginine; L-Glutamine; L-Serine; Copper; L-Ornithine; L-Phenylalanine; Urea; Nitrite; Sucrose; sn-Glycerol 3-phosphate; D-Fructose; Oligopeptide; Dipeptide; Choline; Glycerol; Biotin; D-Ribose; L-Leucine; Putrescine; L-Histidine; myo-Inositol; N-Acetyl-D-glucosamine; L-Proline; L-Amino acid; D-Mannose; Cobalt ion; D-Xylose; L-Valine; Cellobiose; L-Threonine; Maltose; Adenosine; Lactose; Nitrate; Taurine; Riboflavin; L-Arabinose; HCO3-; Nickel; Inosine; Uridine; Spermidine; Thiosulfate; Deoxyguanosine; D-Galacturonate; Lipopolysaccharide; Thiamine; Xylitol; Guanosine; Mannitol; L-Isoleucine; 5-Aminolevulinate; Pectate; Cytidine; Carnitine; L-Cystine; Raffinose; Erythritol; Deoxyuridine; Deoxyadenosine; Betaine; D-Sorbitol; D-Methionine; Phospholipid; Deoxycytidine; Choline sulfate; Cyclomaltodextrin; alpha,alpha-Trehalose; Orthophosphoric monoester; Hydroxyproline; Inositol 1-phosphate; 4-Trimethylammoniobutanoate; 4-Amino-5-hydroxymethyl-2-methylpyrimidine; Sodium cation; Cyanate; D-Allose; Phthalate; Xylobiose; Bacitracin; Chitobiose; Nopaline; D-Rhamnose; Xanthosine; Lipoprotein; Maltotriose; Maltodextrin; Oleandomycin; Isomaltotriose; Digalacturonate; 2-Aminoethylphosphonate; Galactose oligosaccharide; Methyl beta-D-galactoside; (E)-4-(Trimethylammonio)but-2-enoate; Octopine; Ciprofloxacin; Melibiose; Deoxyinosine; Vitamin B12; Fe(III)hydroxamate; Fe(III)dicitrate; Fe-enterobactin; Molybdate; Norfloxacin; Capsular polysaccharide; Lipo-oligosaccharide; Teichoic acid; Hemine; Sparfloxacin; Moxifloxacin; Polymyxin B; Colistin sulfate; Fe2+; Fe3+; Alkanesulfonate; Coelichelin; AI-2; Mannopine; Nickel(2+); N-Formyl-4-amino-5-aminomethyl-2-methylpyrimidine; alpha-1,5-L-Arabinobiose; alpha-1,5-L-Arabinotriose; alpha-1,5-L-Arabinotetraose; Aldotetraouronic acid; Tungstate; D-Galactofuranose; S-Methyl-L-cysteine; Maltotetraose

This pathway is ABC transporters - Shewanella litorisediminis.
KEGG pathway slit02010
Class: Environmental Information Processing > Membrane transport

The ATP-binding cassette (ABC) transporters form one of the largest known protein families, and are widespread in bacteria, archaea, and eukaryotes. They couple ATP hydrolysis to active transport of a wide variety of substrates such as ions, sugars, lipids, sterols, peptides, proteins, and drugs. The structure of a prokaryotic ABC transporter usually consists of three components; typically two integral membrane proteins each having six transmembrane segments, two peripheral proteins that bind and hydrolyze ATP, and a periplasmic (or lipoprotein) substrate-binding protein. Many of the genes for the three components form operons as in fact observed in many bacterial and archaeal genomes. On the other hand, in a typical eukaryotic ABC transporter, the membrane spanning protein and the ATP-binding protein are fused, forming a multi-domain protein with the membrane-spanning domain (MSD) and the nucleotide-binding domain (NBD).
